Lipid metabolism > lipid droplet-associated activities
Phyllostachys edulis, MapMan bin assignment (PLAZA 5.0)

Identifier: 5.9
Parent bin: Lipid metabolism
Child terms with annotated genes: Lipid metabolism > lipid droplet-associated activities > lipid droplet biogenesis factor (SEIPIN) (3); Lipid metabolism > lipid droplet-associated activities > lipid droplet structural protein (OLEOSIN/OLO) (7); Lipid metabolism > lipid droplet-associated activities > peroxygenase (CALEOSIN/CLO/PXG) (10); Lipid metabolism > lipid droplet-associated activities > dehydrogenase (STEROLEOSIN/SLO/HSD) (7); Lipid metabolism > lipid droplet-associated activities > associated factor (LDAP) (7); Lipid metabolism > lipid droplet-associated activities > associated factor (LDIP) (2); Lipid metabolism > lipid droplet-associated activities > associated factor (OBAP) (2)

Lipid metabolism > lipid droplet-associated activities > lipid droplet biogenesis factor (SEIPIN) (3):
- PH02Gene05126
- PH02Gene20907
- PH02Gene09834

Lipid metabolism > lipid droplet-associated activities > lipid droplet structural protein (OLEOSIN/OLO) (7):
PH02Gene01989, PH02Gene04179, PH02Gene18257, PH02Gene22262, PH02Gene24246, PH02Gene27449, PH02Gene33724

Lipid metabolism > lipid droplet-associated activities > peroxygenase (CALEOSIN/CLO/PXG) (10):
PH02Gene26590 PH02Gene08095 PH02Gene07311 PH02Gene05270 PH02Gene34534 PH02Gene50192 PH02Gene42133 PH02Gene11757 PH02Gene50009 PH02Gene04851

Lipid metabolism > lipid droplet-associated activities > dehydrogenase (STEROLEOSIN/SLO/HSD) (7):
PH02Gene14985, PH02Gene29610, PH02Gene30337, PH02Gene30942, PH02Gene38162, PH02Gene38911, PH02Gene46559

Lipid metabolism > lipid droplet-associated activities > associated factor (LDAP) (7):
- PH02Gene46065
- PH02Gene36220
- PH02Gene25293
- PH02Gene50330
- PH02Gene21768
- PH02Gene17031
- PH02Gene47422

Lipid metabolism > lipid droplet-associated activities > associated factor (LDIP) (2):
PH02Gene40480 PH02Gene29478

Lipid metabolism > lipid droplet-associated activities > associated factor (OBAP) (2):
PH02Gene15351 PH02Gene31734
